A KEGG organism pathway
Organism: Kutzneria sp. CA-103260 (Prokaryotes > Bacteria > Actinomycetota > Kutzneria)
Derived from the reference map by orthology, which does not show that the pathway is active here.

[Reaction sequence 1 (genes listed for only part of it)]
1. Sulfur-carrier protein => Adenylyl-[sulfur-carrier protein]. Reaction R07459. No gene is listed for this step.
2. Adenylyl-[sulfur-carrier protein] => Thiocarboxy-[sulfur-carrier protein]. Reaction R07461. No gene is listed for this step.
3. New starting compound: Glycine => Iminoglycine. Glycine + Oxygen <=> Iminoglycine + Hydrogen peroxide (R07463, EC 1.4.3.19). Catalysed by glycine oxidase: thiO (JJ691_73090).
4. 1-Deoxy-D-xylulose 5-phosphate + Iminoglycine + Thiocarboxy-[sulfur-carrier protein] => 2-[(2R,5Z)-2-Carboxy-4-methylthiazol-5(2H)-ylidene]ethyl phosphate. 1-Deoxy-D-xylulose 5-phosphate + Iminoglycine + Thiocarboxy-[sulfur-carrier protein] <=> 2-[(2R,5Z)-2-Carboxy-4-methylthiazol-5(2H)-ylidene]ethyl phosphate + Sulfur-carrier protein + 2 H2O (R10247, EC 2.8.1.10). Catalysed by thiazole synthase: JJ691_22210, thiG (JJ691_73070).
5. 2-[(2R,5Z)-2-Carboxy-4-methylthiazol-5(2H)-ylidene]ethyl phosphate => 2-(2-Carboxy-4-methylthiazol-5-yl)ethyl phosphate. Reaction R09977. No gene is listed for this step.
6. New starting compound: Aminoimidazole ribotide => 4-Amino-2-methyl-5-(phosphooxymethyl)pyrimidine. Aminoimidazole ribotide + S-Adenosyl-L-methionine <=> 4-Amino-2-methyl-5-(phosphooxymethyl)pyrimidine + 5'-Deoxyadenosine + L-Methionine + Formate + CO (R03472, EC 4.1.99.17). Catalysed by phosphomethylpyrimidine synthase: thiC (JJ691_73020).
7. 4-Amino-2-methyl-5-(phosphooxymethyl)pyrimidine => 4-Amino-5-hydroxymethyl-2-methylpyrimidine diphosphate. ATP + 4-Amino-2-methyl-5-(phosphooxymethyl)pyrimidine <=> ADP + 4-Amino-5-hydroxymethyl-2-methylpyrimidine diphosphate (R04509, EC 2.7.4.7). Catalysed by hydroxymethylpyrimidine/phosphomethylpyrimidine kinase: thiD (JJ691_73030).
8. 4-Amino-5-hydroxymethyl-2-methylpyrimidine diphosphate + 2-(2-Carboxy-4-methylthiazol-5-yl)ethyl phosphate => Thiamin monophosphate. 4-Amino-5-hydroxymethyl-2-methylpyrimidine diphosphate + 2-(2-Carboxy-4-methylthiazol-5-yl)ethyl phosphate <=> Thiamin monophosphate + Diphosphate + CO2 (R10712, EC 2.5.1.3). Catalysed by thiamine-phosphate pyrophosphorylase: thiE (JJ691_73100).
9. Thiamin monophosphate => Thiamin diphosphate. ATP + Thiamin monophosphate <=> ADP + Thiamin diphosphate (R00617, EC 2.7.4.16). Catalysed by thiamine-monophosphate kinase: thiL (JJ691_92100).

[Reaction sequence 2 (genes listed for only part of it)]
1. 5-(2-Hydroxyethyl)-4-methylthiazole => 4-Methyl-5-(2-phosphooxyethyl)thiazole. Reaction R04448. No gene is listed for this step.
2. New starting compound: 4-Amino-5-hydroxymethyl-2-methylpyrimidine => 4-Amino-2-methyl-5-(phosphooxymethyl)pyrimidine. ATP + 4-Amino-5-hydroxymethyl-2-methylpyrimidine <=> ADP + 4-Amino-2-methyl-5-(phosphooxymethyl)pyrimidine (R03471, EC 2.7.1.49). Catalysed by hydroxymethylpyrimidine/phosphomethylpyrimidine kinase: thiD.
3. 4-Amino-2-methyl-5-(phosphooxymethyl)pyrimidine => 4-Amino-5-hydroxymethyl-2-methylpyrimidine diphosphate. Reaction R04509 (thiD), as in step 7 of reaction sequence 1.
4. 4-Amino-5-hydroxymethyl-2-methylpyrimidine diphosphate + 4-Methyl-5-(2-phosphooxyethyl)thiazole => Thiamin monophosphate. 4-Amino-5-hydroxymethyl-2-methylpyrimidine diphosphate + 4-Methyl-5-(2-phosphooxyethyl)thiazole <=> Diphosphate + Thiamin monophosphate (R03223, EC 2.5.1.3). Catalysed by thiamine-phosphate pyrophosphorylase: thiE.

[Further reactions]
Thiamin monophosphate => Thiamine. Thiamin monophosphate + H2O <=> Thiamine + Orthophosphate (R02135, EC 3.1.3.100). Catalysed by ribosome biogenesis GTPase / thiamine phosphate phosphatase: rsgA (JJ691_87590).
Thiamin diphosphate => Thiamin monophosphate. Thiamin diphosphate + H2O <=> Thiamin monophosphate + Orthophosphate (R00615, EC 3.6.1.-). Catalysed by ribosome biogenesis GTPase / thiamine phosphate phosphatase: rsgA.
Thiamin diphosphate => Thiamin triphosphate. Thiamin diphosphate + ADP <=> Thiamin triphosphate + AMP (R11319, EC 2.7.4.3). Catalysed by adenylate kinase: adk (JJ691_84350).
D-Glyceraldehyde 3-phosphate + Pyruvate => 1-Deoxy-D-xylulose 5-phosphate. Pyruvate + D-Glyceraldehyde 3-phosphate <=> 1-Deoxy-D-xylulose 5-phosphate + CO2 (R05636, EC 2.2.1.7). Catalysed by 1-deoxy-D-xylulose-5-phosphate synthase: JJ691_32480, dxs (JJ691_97780).
[Enzyme]-cysteine + L-Cysteine => [Enzyme]-S-sulfanylcysteine. [Enzyme]-cysteine + L-Cysteine <=> [Enzyme]-S-sulfanylcysteine + L-Alanine (R07460, EC 2.8.1.7). Catalysed by cysteine desulfurase: iscS (JJ691_91330).

The pathway described above: Thiamine metabolism - Kutzneria sp. CA-103260
KEGG pathway kut00730
Class: Metabolism > Metabolism of cofactors and vitamins
